Ubiquinone biosynthesis in Bergeriella denitrificans

Class: Cofactor biosynthesis. Proteins placed by automatic annotation (unreviewed entries).

Member: 4-hydroxybenzoate polyprenyltransferase (EC 2.5.1.39). Genes: ubiA (NCTC10295_00394, A0A378UE05)
  all-trans-octaprenyl diphosphate + 4-hydroxybenzoate = 4-hydroxy-3-(all-trans-octaprenyl)benzoate + diphosphate [RHEA:27782]
Member: 2-methoxy-6-polyprenyl-1,4-benzoquinol methylase (EC 2.1.1.201); demethylmenaquinone methyltransferase (EC 2.1.1.163). Genes: ubiE (NCTC10295_00548, A0A378UER2)
  a 2-methoxy-6-(all-trans-polyprenyl)benzene-1,4-diol + S-adenosyl-L-methionine = a 5-methoxy-2-methyl-3-(all-trans-polyprenyl)benzene-1,4-diol + S-adenosyl-L-homocysteine + H(+) [RHEA:28286]
  a 2-demethylmenaquinol + S-adenosyl-L-methionine = a menaquinol + S-adenosyl-L-homocysteine + H(+) [RHEA:42640]
Member: 4-hydroxy-3-polyprenylbenzoate decarboxylase (EC 4.1.1.98). Genes: ubiD (NCTC10295_01551, A0A378UHH9)
  a 4-hydroxy-3-(all-trans-polyprenyl)benzoate + H(+) = a 2-(all-trans-polyprenyl)phenol + CO2 [RHEA:41680]
Member: 3-demethylubiquinol 3-O-methyltransferase (EC 2.1.1.64); 2-polyprenyl-6-hydroxyphenol methylase (EC 2.1.1.222). Genes: ubiG (NCTC10295_01897, A0A378UIC7)
  a 3-demethylubiquinol + S-adenosyl-L-methionine = a ubiquinol + S-adenosyl-L-homocysteine + H(+) [RHEA:44380]
  a 3-(all-trans-polyprenyl)benzene-1,2-diol + S-adenosyl-L-methionine = a 2-methoxy-6-(all-trans-polyprenyl)phenol + S-adenosyl-L-homocysteine + H(+) [RHEA:31411]
Other members. Genes: ubiB (NCTC10295_00163, A0A378UFF8), yqiC (NCTC10295_01479, A0A378UJP0), ubiH (NCTC10295_01801, A0A378UJV9)
